GDP-L-fucose biosynthesis via de novo pathway in Hypholoma sublateritium FD-334 SS-4

Class: Nucleotide-sugar biosynthesis. Proteins placed by automatic annotation (unreviewed entries).

Other members. Genes: HYPSUDRAFT_39344 (A0A0D2L9D2)
